Molybdopterin biosynthesis in Candidatus Hakubella thermalkaliphila

Class: Cofactor biosynthesis. Proteins placed by automatic annotation (unreviewed entries).

Member: molybdopterin molybdotransferase (EC 2.10.1.1). Genes: HKBW3S33_00334 (A0A6V8P7A4), HKBW3S34_01024 (A0A6V8PEN9)
  adenylyl-molybdopterin + molybdate = Mo-molybdopterin + AMP + H(+) [RHEA:35047]
Member: GTP 3',8-cyclase (EC 4.1.99.22). Genes: moaA (HKBW3S33_00335, A0A6V8P304), moaA (HKBW3S34_01023, A0A6V8QB35)
  GTP + AH2 + S-adenosyl-L-methionine = (8S)-3',8-cyclo-7,8-dihydroguanosine 5'-triphosphate + 5'-deoxyadenosine + L-methionine + A + H(+) [RHEA:49576]
Member: cyclic pyranopterin monophosphate synthase (EC 4.6.1.17). Genes: HKBW3S25_01268 (A0A6V8NZZ9)
  (8S)-3',8-cyclo-7,8-dihydroguanosine 5'-triphosphate = cyclic pyranopterin phosphate + diphosphate [RHEA:49580]
Other members. Genes: HKBW3S33_00338 (A0A6V8P2Z7), HKBW3S33_00336 (A0A6V8P3T5), HKBW3S33_02147 (A0A6V8P8S9), HKBW3S34_01020 (A0A6V8PDE5)
